Pathway: Streptomycin biosynthesis - Exiguobacterium sibiricum
KEGG pathway esi00521
Organism: Exiguobacterium sibiricum (Prokaryotes > Bacteria > Bacilli > Exiguobacterium)
Derived from the reference map by orthology, which does not show that the pathway is active here.
Class: Metabolism > Biosynthesis of other secondary metabolites

## Reactions
- D-Glucose 1-phosphate <=> D-Glucose 6-phosphate (R08639, EC 5.4.2.2). Catalysed by phosphoglucomutase: Exig_0673.
- 1D-myo-Inositol 3-phosphate => myo-Inositol. 1D-myo-Inositol 3-phosphate + H2O <=> myo-Inositol + Orthophosphate (R01187, EC 3.1.3.25). Catalysed by myo-inositol-1(or 4)-monophosphatase: Exig_2003.
- D-Glucose => D-Glucose 6-phosphate. ATP + D-Glucose <=> ADP + D-Glucose 6-phosphate (R00299, EC 2.7.1.2). Catalysed by glucokinase: Exig_0874.
